CTP biosynthesis via salvage pathway in Mycetomoellerius zeteki

Class: Pyrimidine metabolism. Proteins placed by automatic annotation (unreviewed entries).

Sub-pathway: CTP from cytidine
Step 1 of 3: uridine/cytidine kinase (EC 2.7.1.48). Genes: ALC60_06828 (A0A151X266)
  uridine + ATP = UMP + ADP + H(+) [RHEA:16825]
  cytidine + ATP = CMP + ADP + H(+) [RHEA:24674]
